Organism: Ceratophyllum demersum
Source: MapMan bin assignment (PLAZA 5.0)

Genes assigned to this bin (1):
- CDE12G0602

MapMan bin: Multi-process regulation > phosphatidylinositol and inositol phosphate system > biosynthesis > inositol phosphate kinase activities > inositol polyphosphate multikinase (IPK2)
Identifier: 27.5.1.5.2
Parent bin: Multi-process regulation > phosphatidylinositol and inositol phosphate system > biosynthesis > inositol phosphate kinase activities
